# Pyruvate metabolism - Sellimonas intestinalis
KEGG pathway sint00620
Organism: Sellimonas intestinalis (Prokaryotes > Bacteria > Clostridia > Sellimonas)
Genes are placed on KEGG's reference pathway by orthology. The organism may not use every step.
Class: Metabolism > Carbohydrate metabolism

[Pyruvate oxidation, pyruvate => acetyl-CoA (module M00307, complete in this genome)]
1) Pyruvate + Thiamin diphosphate => 2-(alpha-Hydroxyethyl)thiamine diphosphate. Reaction R00014. No gene is listed for this step.
2) 2-(alpha-Hydroxyethyl)thiamine diphosphate + Enzyme N6-(lipoyl)lysine => [Dihydrolipoyllysine-residue acetyltransferase] S-acetyldihydrolipoyllysine + Thiamin diphosphate. Reaction R03270. No gene is listed for this step.
3) [Dihydrolipoyllysine-residue acetyltransferase] S-acetyldihydrolipoyllysine <=> Acetyl-CoA + Enzyme N6-(dihydrolipoyl)lysine. Reaction R02569. No gene is listed for this step.
* Alternative to steps 1-3: Pyruvate => Acetyl-CoA. Pyruvate + CoA + NAD+ <=> Acetyl-CoA + CO2 + NADH + H+ (R00209, EC 1.2.1.104). Catalysed by dihydrolipoyl dehydrogenase: lpdA (K5I26_04745). Alternatively: 2 Reduced ferredoxin + Acetyl-CoA + CO2 + 2 H+ <=> 2 Oxidized ferredoxin + Pyruvate + CoA (R01196, EC 1.2.7.1). Catalysed by pyruvate-ferredoxin/flavodoxin oxidoreductase: nifJ (K5I26_08175). Alternatively: Pyruvate + CoA + Oxidized flavodoxin <=> Acetyl-CoA + CO2 + Reduced flavodoxin (R10866, EC 1.2.8.1). Catalysed by pyruvate-ferredoxin/flavodoxin oxidoreductase: nifJ.
4) Enzyme N6-(dihydrolipoyl)lysine <=> Enzyme N6-(lipoyl)lysine. Enzyme N6-(dihydrolipoyl)lysine + NAD+ <=> Enzyme N6-(lipoyl)lysine + NADH + H+ (R07618, EC 1.8.1.4). Catalysed by dihydrolipoyl dehydrogenase: lpdA.

[Phosphate acetyltransferase-acetate kinase pathway, acetyl-CoA => acetate (module M00579, complete in this genome)]
1) Acetyl-CoA <=> Acetyl phosphate. Acetyl-CoA + Orthophosphate <=> CoA + Acetyl phosphate (R00230, EC 2.3.1.8). Catalysed by phosphate acetyltransferase: pta (K5I26_12570).
2) Acetyl phosphate <=> Acetate. ATP + Acetate <=> ADP + Acetyl phosphate (R00315, EC 2.7.2.1). Catalysed by acetate kinase: K5I26_12565.

[Further reactions]
* Pyruvate <=> Phosphoenolpyruvate. ATP + Pyruvate + Orthophosphate <=> AMP + Phosphoenolpyruvate + Diphosphate (R00206, EC 2.7.9.1). Catalysed by pyruvate, orthophosphate dikinase: ppdK (K5I26_08340).
* Phosphoenolpyruvate => Pyruvate. ATP + Pyruvate <=> ADP + Phosphoenolpyruvate (R00200, EC 2.7.1.40). Catalysed by pyruvate kinase: pyk (K5I26_12675).
* Acetyl phosphate => Acetate. Acetyl phosphate + H2O <=> Acetate + Orthophosphate (R00317, EC 3.6.1.7). Catalysed by acylphosphatase: K5I26_15280.
* Acetyl-CoA + Formate <=> Pyruvate. Acetyl-CoA + Formate <=> CoA + Pyruvate (R00212, EC 2.3.1.54). Catalysed by formate C-acetyltransferase: pflB (K5I26_02950).
* (S)-Malate <=> Pyruvate. (S)-Malate + NAD+ <=> Pyruvate + CO2 + NADH + H+ (R00214, EC 1.1.1.38). Catalysed by malate dehydrogenase (oxaloacetate-decarboxylating): K5I26_09460.
* Acetyl-CoA => Malonyl-CoA. ATP + Acetyl-CoA + HCO3- <=> ADP + Orthophosphate + Malonyl-CoA (R00742, EC 6.4.1.2). Catalysed by acetyl-CoA carboxylase, biotin carboxylase subunit: K5I26_05660; acetyl-CoA carboxylase biotin carboxyl carrier protein: accB (K5I26_05650).
* Acetyl-CoA => alpha-Isopropylmalate. alpha-Isopropylmalate + CoA <=> Acetyl-CoA + 3-Methyl-2-oxobutanoic acid + H2O (R01213, EC 2.3.3.13). Catalysed by 2-isopropylmalate synthase: leuA (K5I26_14380).
* Oxaloacetate <=> Phosphoenolpyruvate. ATP + Oxaloacetate <=> ADP + Phosphoenolpyruvate + CO2 (R00341, EC 4.1.1.49). Catalysed by phosphoenolpyruvate carboxykinase (ATP): pckA (K5I26_11170).
* Phosphoenolpyruvate => Pyruvate. Nucleoside triphosphate + Pyruvate <=> NDP + Phosphoenolpyruvate (R02320, EC 2.7.1.40). Catalysed by pyruvate kinase: pyk.
* Oxaloacetate => Pyruvate. Oxaloacetate + 2 Sodium cation <=> Pyruvate + CO2 + 2 Sodium cation (R12212, EC 7.2.4.2). Catalysed by oxaloacetate decarboxylase (Na+ extruding) subunit alpha: K5I26_13220; carboxybiotin decarboxylase: K5I26_13225.
* (S)-Malate <=> Fumarate. (S)-Malate <=> Fumarate + H2O (R01082, EC 4.2.1.2). Catalysed by fumarate hydratase subunit alpha: K5I26_03450; fumarate hydratase subunit beta: K5I26_03445.
* (S)-Lactate <=> Pyruvate. (S)-Lactate + NAD+ <=> Pyruvate + NADH + H+ (R00703, EC 1.1.1.27). Catalysed by L-lactate dehydrogenase: K5I26_04665.
* Acetaldehyde <=> Acetyl-CoA. Acetaldehyde + CoA + NAD+ <=> Acetyl-CoA + NADH + H+ (R00228, EC 1.2.1.10). Catalysed by acetaldehyde dehydrogenase / alcohol dehydrogenase: adhE (K5I26_00195).
* Acetaldehyde <=> Acetate. Acetaldehyde + NAD+ + H2O <=> Acetate + NADH + H+ (R00710, EC 1.2.1.3). Catalysed by aldehyde dehydrogenase (NAD+): K5I26_08250, K5I26_10890, K5I26_14220.
* Ethanol <=> Acetaldehyde. Ethanol + NAD+ <=> Acetaldehyde + NADH + H+ (R00754, EC 1.1.1.1). Catalysed by acetaldehyde dehydrogenase / alcohol dehydrogenase: adhE.
* (R)-S-Lactoylglutathione => (R)-Lactate. (R)-S-Lactoylglutathione + H2O <=> Glutathione + (R)-Lactate (R01736, EC 3.1.2.6). Catalysed by hydroxyacylglutathione hydrolase: K5I26_09340.
* (R)-S-Lactoylglutathione <=> Methylglyoxal. (R)-S-Lactoylglutathione <=> Glutathione + Methylglyoxal (R02530, EC 4.4.1.5). Catalysed by lactoylglutathione lyase: K5I26_11660.

[Modules complete in this genome]
* Phosphate acetyltransferase-acetate kinase pathway, acetyl-CoA => acetate (M00579)
* Pyruvate oxidation, pyruvate => acetyl-CoA (M00307)
